One subsystem of Gut microbiome atlas model msp_0148c, a genome-scale metabolic model of Veillonella infantium (metagenomic species pangenome msp_0148c): 16 reactions.
The model file names no subsystems; reactions are grouped by the subsystem or pathway that their identifiers have in BiGG, VMH, KEGG or MetaCyc, so a group may be only a fragment of its pathway.

1. 5,6,7,8-Tetrahydrofolate:NAD+ oxidoreductase, EC 1.5.1.3
   NADH + H+ + Dihydrofolate => NAD + Tetrahydrofolate  (cytosol)

2. Formate:tetrahydrofolate ligase (ADP-forming), EC 3.5.4.9, 6.3.4.3
   ATP + Formate + Tetrahydrofolate => ADP + Phosphate + 10-Formyltetrahydrofolate  (cytosol)

3. 5,10-Methenyltetrahydrofolate 5-hydrolase(decyclizing), EC 3.5.4.9, 6.3.4.3
   H2O + 5-10-Methenyltetrahydrofolate <=> H+ + 10-Formyltetrahydrofolate  (cytosol)

4. 10-Formyltetrahydrofolate:L-methionyl-tRNA N-formyltransferase, EC 2.1.2.9
   10-Formyltetrahydrofolate + L-Methionyl-tRNA => H+ + Tetrahydrofolate + N-Formylmethionyl-tRNA  (cytosol)

5. dihydrofolate reductase, EC 1.5.1.3
   2 NADP + Tetrahydrofolate => 2 NADPH + 2 H+ + Folate  (cytosol)

6. 5,6,7,8-Tetrahydrofolate:NAD+ oxidoreductase, EC 1.5.1.3
   2 NAD + Tetrahydrofolate <=> 2 NADH + 2 H+ + Folate  (cytosol)

7. 5,6,7,8-Tetrahydrofolate:NADP+ oxidoreductase, EC 1.5.1.3
   NADPH + H+ + Dihydrofolate => NADP + Tetrahydrofolate  (cytosol)

8. 5,10-methylenetetrahydrofolate:NADP+ oxidoreductase, EC 1.5.1.5
   NADP + 5-10-Methylenetetrahydrofolate <=> NADPH + 5-10-Methenyltetrahydrofolate  (cytosol)

9. rxn03005, EC 2.1.2.2
   H2O + 5-10-Methenyltetrahydrofolate + GAR => 2 H+ + Tetrahydrofolate + N-Formyl-GAR  (cytosol)

10. 5-methyltetrahydrofolate:NADP+ oxidoreductase, EC 1.5.1.20, 1.7.99.5
   NADPH + H+ + 5-10-Methylenetetrahydrofolate => NADP + 5-Methyltetrahydrofolate  (cytosol)

11. Dihydrofolate:NAD+ oxidoreductase, EC 1.5.1.3
   NAD + Dihydrofolate => NADH + H+ + Folate  (cytosol)

12. Dihydrofolate:NADP+ oxidoreductase, EC 1.5.1.3
   NADP + Dihydrofolate => NADPH + H+ + Folate  (cytosol)

13. 5-Formyltetrahydrofolate cyclo-ligase (ADP-forming), EC 6.3.3.2
   ATP + 5-Formyltetrahydrofolate => ADP + Phosphate + 5-10-Methenyltetrahydrofolate  (cytosol)

14. 5-Formiminotetrahydrofolate ammonia-lyase (cyclizing), EC 4.3.1.4
   2 H+ + 5-Formiminotetrahydrofolate => NH3 + 5-10-Methenyltetrahydrofolate  (cytosol)

15. 5-Formyltetrahydrofolate:L-glutamate N-formiminotransferase, EC 2.1.2.5
   L-Glutamate + 5-Formyltetrahydrofolate => H+ + Tetrahydrofolate + N-Formyl-L-glutamate  (cytosol)

16. 5-methyltetrahydrofolate:NAD+ oxidoreductase, EC 1.5.1.20
   NADH + H+ + 5-10-Methylenetetrahydrofolate => NAD + 5-Methyltetrahydrofolate  (cytosol)

Subsystem: One carbon pool by folate